A KEGG organism pathway
Organism: Myxococcus virescens (Prokaryotes > Bacteria > Myxococcota > Myxococcus)
Derived from the reference map by orthology, which does not show that the pathway is active here.
Only part of this genome's gene assignments is listed here.

[Genes]
- ACN6A1_19755: DNA-directed RNA polymerase subunit alpha [K03040; EC 2.7.7.6]
- rpoB (ACN6A1_21035): DNA-directed RNA polymerase subunit beta [K03043; EC 2.7.7.6]
- rpoC (ACN6A1_21030): DNA-directed RNA polymerase subunit beta' [K03046; EC 2.7.7.6]
- rpoZ (ACN6A1_12215): DNA-directed RNA polymerase subunit omega [K03060; EC 2.7.7.6]

This pathway is RNA polymerase - Myxococcus virescens.
KEGG pathway mvh03020
Class: Genetic Information Processing > Transcription
